# External stimuli response > pathogen > defense mechanisms > systemic acquired resistance (SAR) > pipecolic acid metabolism > cyclodeaminase (SARD4)

Organism: Allium sativum
Source: MapMan bin assignment (PLAZA 5.0)

Genes assigned to this bin (2):
- Asa4G05903
- Asa7G04100

Identifier: 26.9.3.1.5.2
Parent bin: External stimuli response > pathogen > defense mechanisms > systemic acquired resistance (SAR) > pipecolic acid metabolism
